Response to Aluminum stress

Organism: Trifolium pratense
Source: Plant Reactome R-TPR-9639136; GO: response to aluminum ion (GO:0010044)

Inferred computationally, by protein orthology, from the curated rice pathway; names of forms and residue numbers follow that pathway's proteins.

Part of: Response to heavy metals

Steps (the source gives no order; links and order are inferred where one step's product is used by another):

Reaction 1: Influx of Al3+
Inputs: Al3+ [extracellular region]
Outputs: Al3+ [cytosol]
Enzyme or catalyst: Homologues of NRAMP1 [plasma membrane], aluminum ion transmembrane transporter activity
Where:
  Al3+ = aluminium(3+)
  Homologues of NRAMP1 = any of Tp57577_TGAC_v2_gene13473, Tp57577_TGAC_v2_gene13472
Next: step 2

Reaction 2: Sequesteration of Al
Inputs: Al3+ [cytosol]
Outputs: Al3+ [plant-type vacuole lumen]
Enzyme or catalyst: Tp57577_TGAC_v2_gene1996 [plant-type vacuole membrane], ABC-type transporter activity

Reaction 3: Efflux of UDP-Glucose
Inputs: UDP-Glc [cytosol]
Outputs: UDP-Glc [extracellular region]
Enzyme or catalyst: STAR1:STAR2 [plasma membrane], UDP-glucose transmembrane transporter activity
Where:
  UDP-Glc = UDP-alpha-D-glucose(2-)
  STAR1:STAR2 = complex of Tp57577_TGAC_v2_gene1457, Tp57577_TGAC_v2_gene21452

Reaction 4: Influx of Mg++
Inputs: Mg2+ [extracellular region]
Outputs: Mg2+ [cytosol]
Enzyme or catalyst: Tp57577_TGAC_v2_gene37350 [plasma membrane], magnesium ion transmembrane transporter activity

Reaction 5: Efflux of citrate
Inputs: CIT [cytosol]
Outputs: CIT [extracellular region]
Enzyme or catalyst: Homologues of FRDL2 [plasma membrane], citrate transmembrane transporter activity
Where:
  CIT = citrate(3-)
  Homologues of FRDL2 = any of Tp57577_TGAC_v2_gene6831, Tp57577_TGAC_v2_gene12151, Tp57577_TGAC_v2_gene29929, Tp57577_TGAC_v2_gene31088, Tp57577_TGAC_v2_gene1843

Participating genes (11): Tp57577_TGAC_v2_gene12151, Tp57577_TGAC_v2_gene13472, Tp57577_TGAC_v2_gene13473, Tp57577_TGAC_v2_gene1457, Tp57577_TGAC_v2_gene1843, Tp57577_TGAC_v2_gene1996, Tp57577_TGAC_v2_gene21452, Tp57577_TGAC_v2_gene29929, Tp57577_TGAC_v2_gene31088, Tp57577_TGAC_v2_gene37350, Tp57577_TGAC_v2_gene6831